L-leucine biosynthesis in Haloarcula limicola

Class: Amino-acid biosynthesis. Proteins placed by automatic annotation (unreviewed entries).

Sub-pathway: L-leucine from 3-methyl-2-oxobutanoate
Step 2 of 4: 3-isopropylmalate dehydratase (EC 4.2.1.33). Genes: leuD (KTS45_00665, A0A8J7Y1V3), leuC (KTS45_00660, A0A8J7Y7I4)
  (2R,3S)-3-isopropylmalate = (2S)-2-isopropylmalate [RHEA:32287]
Step 4 of 4: branched-chain-amino-acid transaminase (EC 2.6.1.42). Genes: ilvE (KTS45_14240, A0A8J8C4J7)
  L-isoleucine + 2-oxoglutarate = (S)-3-methyl-2-oxopentanoate + L-glutamate [RHEA:24801]
  L-leucine + 2-oxoglutarate = 4-methyl-2-oxopentanoate + L-glutamate [RHEA:18321]
  L-valine + 2-oxoglutarate = 3-methyl-2-oxobutanoate + L-glutamate [RHEA:24813]
